Folate biosynthesis - Alexandromys fortis (reed vole)
KEGG pathway mfot00790
Organism: Alexandromys fortis (reed vole) (Eukaryotes > Animals > Mammals > Rodents)
Derived from the reference map by orthology, which does not show that the pathway is active here.
Class: Metabolism > Metabolism of cofactors and vitamins

[Tetrahydrobiopterin biosynthesis, GTP => BH4 (module M00842, complete in this genome)]
1) GTP => Formamidopyrimidine nucleoside triphosphate. GTP + H2O <=> Formamidopyrimidine nucleoside triphosphate (R00428, EC 3.5.4.16). Catalysed by GTP cyclohydrolase IA: Gch1 (126513822).
2) Formamidopyrimidine nucleoside triphosphate => 2,5-Diaminopyrimidine nucleoside triphosphate. Formamidopyrimidine nucleoside triphosphate + H2O <=> 2,5-Diaminopyrimidine nucleoside triphosphate + Formate (R05046, EC 3.5.4.16). Catalysed by GTP cyclohydrolase IA: Gch1.
3) 2,5-Diaminopyrimidine nucleoside triphosphate <=> 2,5-Diamino-6-(5'-triphosphoryl-3',4'-trihydroxy-2'-oxopentyl)-amino-4-oxopyrimidine (R05048, EC 3.5.4.16). Catalysed by GTP cyclohydrolase IA: Gch1.
4) 2,5-Diamino-6-(5'-triphosphoryl-3',4'-trihydroxy-2'-oxopentyl)-amino-4-oxopyrimidine => 7,8-Dihydroneopterin 3'-triphosphate. 7,8-Dihydroneopterin 3'-triphosphate + H2O <=> 2,5-Diamino-6-(5'-triphosphoryl-3',4'-trihydroxy-2'-oxopentyl)-amino-4-oxopyrimidine (R04639, EC 3.5.4.16). Catalysed by GTP cyclohydrolase IA: Gch1.
5) 7,8-Dihydroneopterin 3'-triphosphate => 6-Pyruvoyltetrahydropterin. 7,8-Dihydroneopterin 3'-triphosphate <=> 6-Pyruvoyltetrahydropterin + Triphosphate (R04286, EC 4.2.3.12). Catalysed by 6-pyruvoyltetrahydropterin/6-carboxytetrahydropterin synthase: Pts (126509991).
6) 6-Pyruvoyltetrahydropterin => Tetrahydrobiopterin. Tetrahydrobiopterin + 2 NADP+ <=> 6-Pyruvoyltetrahydropterin + 2 NADPH + 2 H+ (R08208, EC 1.1.1.153). Catalysed by sepiapterin reductase: Spr (126506076).

[Molybdenum cofactor biosynthesis, GTP => molybdenum cofactor (module M00880, complete in this genome)]
1) GTP => (8S)-3',8-Cyclo-7,8-dihydroguanosine 5'-triphosphate. GTP + S-Adenosyl-L-methionine + Reduced acceptor <=> (8S)-3',8-Cyclo-7,8-dihydroguanosine 5'-triphosphate + 5'-Deoxyadenosine + L-Methionine + Acceptor (R09394, EC 4.1.99.22). Catalysed by GTP 3',8-cyclase / cyclic pyranopterin monophosphate synthase: Mocs1 (126515441).
2) (8S)-3',8-Cyclo-7,8-dihydroguanosine 5'-triphosphate => Precursor Z. (8S)-3',8-Cyclo-7,8-dihydroguanosine 5'-triphosphate + H2O <=> Precursor Z + Diphosphate (R11372, EC 4.6.1.17). Catalysed by GTP 3',8-cyclase / cyclic pyranopterin monophosphate synthase: Mocs1.
3) Precursor Z => Molybdopterin. Precursor Z + 2 Thiocarboxy-[sulfur-carrier protein] <=> Molybdopterin + 2 Sulfur-carrier protein (R09395, EC 2.8.1.12). Catalysed by molybdopterin synthase catalytic subunit: Mocs2 (126507972).
4) Molybdopterin => Adenylated molybdopterin. ATP + Molybdopterin <=> Diphosphate + Adenylated molybdopterin (R09726, EC 2.7.7.75). Catalysed by gephyrin: Gphn (126511449).
5) Adenylated molybdopterin => Molybdoenzyme molybdenum cofactor. Adenylated molybdopterin + Molybdate <=> Molybdoenzyme molybdenum cofactor + AMP + H2O (R09735, EC 2.10.1.1). Catalysed by gephyrin: Gphn.

[Tetrahydrofolate biosynthesis, GTP => THF (module M00126, partly present)]
1) GTP => Formamidopyrimidine nucleoside triphosphate. Reaction R00428 (Gch1), as in step 1 of module M00842.
2) Formamidopyrimidine nucleoside triphosphate => 2,5-Diaminopyrimidine nucleoside triphosphate. Reaction R05046 (Gch1), as in step 2 of module M00842.
3) 2,5-Diaminopyrimidine nucleoside triphosphate => 2,5-Diamino-6-(5'-triphosphoryl-3',4'-trihydroxy-2'-oxopentyl)-amino-4-oxopyrimidine. Reaction R05048 (Gch1), as in step 3 of module M00842.
4) 2,5-Diamino-6-(5'-triphosphoryl-3',4'-trihydroxy-2'-oxopentyl)-amino-4-oxopyrimidine => 7,8-Dihydroneopterin 3'-triphosphate. Reaction R04639 (Gch1), as in step 4 of module M00842.
5) 7,8-Dihydroneopterin 3'-triphosphate => Dihydroneopterin phosphate. Reaction R04638. No gene is listed for this step.
6) Dihydroneopterin phosphate => 7,8-Dihydroneopterin. Reaction R04621. No gene is listed for this step.
- Alternative to steps 5-6: 7,8-Dihydroneopterin 3'-triphosphate => 7,8-Dihydroneopterin. 7,8-Dihydroneopterin 3'-triphosphate + 3 H2O <=> 7,8-Dihydroneopterin + 3 Orthophosphate (R04620, EC 3.1.3.1). Catalysed by alkaline phosphatase: 126489089, 126489090, 126489091, 126489101, Alpl (126508503).
7) 7,8-Dihydroneopterin => 6-(Hydroxymethyl)-7,8-dihydropterin. Reaction R03504. No gene is listed for this step.
8) 6-(Hydroxymethyl)-7,8-dihydropterin => 6-Hydroxymethyl-7,8-dihydropterin diphosphate. Reaction R03503. No gene is listed for this step.
9) From the product of step 7: 6-(Hydroxymethyl)-7,8-dihydropterin => Dihydropteroate. Reaction R03066. No gene is listed for this step.
10) From the product of step 8: 6-Hydroxymethyl-7,8-dihydropterin diphosphate => Dihydropteroate. Reaction R03067. No gene is listed for this step.
11) Dihydropteroate => Dihydrofolate. ATP + Dihydropteroate + L-Glutamate <=> ADP + Orthophosphate + Dihydrofolate (R02237, EC 6.3.2.17). Catalysed by folylpolyglutamate synthase: Fpgs (126509406).
12) Dihydrofolate <=> Tetrahydrofolate. Tetrahydrofolate + NAD+ <=> Dihydrofolate + NADH + H+ (R00936, EC 1.5.1.3). Catalysed by dihydrofolate reductase: Dhfr (126508492). Alternatively: Tetrahydrofolate + NADP+ <=> Dihydrofolate + NADPH + H+ (R00939, EC 1.5.1.3). Catalysed by dihydrofolate reductase: Dhfr.

[Further reactions]
- 7,8-Dihydroneopterin 3'-triphosphate => 6-Carboxy-5,6,7,8-tetrahydropterin. 7,8-Dihydroneopterin 3'-triphosphate + H2O <=> 6-Carboxy-5,6,7,8-tetrahydropterin + Acetaldehyde + Triphosphate (R09959, EC 4.1.2.50). Catalysed by 6-pyruvoyltetrahydropterin/6-carboxytetrahydropterin synthase: Pts.
- Dihydrofolate <=> Folate. Dihydrofolate + NAD+ <=> Folate + NADH + H+ (R02235, EC 1.5.1.3). Catalysed by dihydrofolate reductase: Dhfr.
- Folate => Tetrahydrofolate. Tetrahydrofolate + 2 NAD+ <=> Folate + 2 NADH + 2 H+ (R00937, EC 1.5.1.3). Catalysed by dihydrofolate reductase: Dhfr.
- Tetrahydrofolate <=> THF-L-glutamate. ATP + Tetrahydrofolate + L-Glutamate <=> ADP + Orthophosphate + THF-L-glutamate (R00942, EC 6.3.2.17). Catalysed by folylpolyglutamate synthase: Fpgs.
- Folate => Tetrahydrofolate. Tetrahydrofolate + 2 NADP+ <=> Folate + 2 NADPH + 2 H+ (R00940, EC 1.5.1.3). Catalysed by dihydrofolate reductase: Dhfr.
- Dihydrofolate <=> Folate. Dihydrofolate + NADP+ <=> Folate + NADPH + H+ (R02236, EC 1.5.1.3). Catalysed by dihydrofolate reductase: Dhfr.
- 6-Pyruvoyltetrahydropterin => 6-Lactoyl-5,6,7,8-tetrahydropterin. 6-Lactoyl-5,6,7,8-tetrahydropterin + NADP+ <=> 6-Pyruvoyltetrahydropterin + NADPH + H+ (R04285, EC 1.1.1.184, 1.1.1.21). Catalysed by aldehyde reductase: 126501591, 126505199, 126505200, 126505201, 126505202, 126505294; carbonyl reductase 1: 126513574, 126513575, 126513576.
- 6-Lactoyl-5,6,7,8-tetrahydropterin => Tetrahydrobiopterin. Tetrahydrobiopterin + NADP+ <=> 6-Lactoyl-5,6,7,8-tetrahydropterin + NADPH + H+ (R01813, EC 1.1.1.153). Catalysed by sepiapterin reductase: Spr.
- Tetrahydrobiopterin => 4a-Hydroxytetrahydrobiopterin. L-Phenylalanine + Tetrahydrobiopterin + Oxygen <=> L-Tyrosine + 4a-Hydroxytetrahydrobiopterin (R07211, EC 1.14.16.1). Catalysed by phenylalanine-4-hydroxylase: Pah (126503746).
- 4a-Hydroxytetrahydrobiopterin => Dihydrobiopterin. 4a-Hydroxytetrahydrobiopterin <=> Dihydrobiopterin + H2O (R04734, EC 4.2.1.96). Catalysed by 4a-hydroxytetrahydrobiopterin dehydratase: Pcbd1 (126499120), Pcbd2 (126502988).
- Dihydrobiopterin <=> Tetrahydrobiopterin. Dihydrobiopterin + NADH + H+ <=> Tetrahydrobiopterin + NAD+ (R01793, EC 1.5.1.34). Catalysed by dihydropteridine reductase: Qdpr (126506303).
- Tetrahydrobiopterin => 4a-Hydroxytetrahydrobiopterin. L-Tyrosine + Tetrahydrobiopterin + Oxygen <=> 3,4-Dihydroxy-L-phenylalanine + 4a-Hydroxytetrahydrobiopterin (R07212, EC 1.14.16.2). Catalysed by tyrosine 3-monooxygenase: Th (126498125).
- Tetrahydrobiopterin => 4a-Hydroxytetrahydrobiopterin. L-Tryptophan + Tetrahydrobiopterin + Oxygen <=> 5-Hydroxy-L-tryptophan + 4a-Hydroxytetrahydrobiopterin (R07213, EC 1.14.16.4). Catalysed by tryptophan 5-monooxygenase: Tph1 (126493307), Tph2 (126497516).
- Dihydrobiopterin <=> Tetrahydrobiopterin. Dihydrobiopterin + NADPH + H+ <=> Tetrahydrobiopterin + NADP+ (R01794, EC 1.5.1.34). Catalysed by dihydropteridine reductase: Qdpr.
- 7,8-Dihydrobiopterin => Tetrahydrobiopterin. Tetrahydrobiopterin + NADP+ <=> 7,8-Dihydrobiopterin + NADPH + H+ (R11765, EC 1.5.1.3). Catalysed by dihydrofolate reductase: Dhfr.
- Sepiapterin => 7,8-Dihydrobiopterin. 7,8-Dihydrobiopterin + NADP+ <=> Sepiapterin + NADPH + H+ (R02975, EC 1.1.1.153, 1.1.1.184). Catalysed by sepiapterin reductase: Spr; carbonyl reductase 1: 126513574, 126513575, 126513576.
- 6-Pyruvoyltetrahydropterin => 6-(1'-Hydroxy-2'-oxopropyl)-tetrahydropterin. 6-(1'-Hydroxy-2'-oxopropyl)-tetrahydropterin + NADP+ <=> 6-Pyruvoyltetrahydropterin + NADPH + H+ (R11763, EC 1.1.1.153, 1.1.1.213). Catalysed by sepiapterin reductase: Spr; aldo-keto reductase family 1 member C3: 126501679, 126501680, 126501681, 126506800.
- 6-(1'-Hydroxy-2'-oxopropyl)-tetrahydropterin => Tetrahydrobiopterin. Tetrahydrobiopterin + NADP+ <=> 6-(1'-Hydroxy-2'-oxopropyl)-tetrahydropterin + NADPH + H+ (R11764, EC 1.1.1.21). Catalysed by aldehyde reductase: 126501591, 126505199, 126505200, 126505201, 126505202, 126505294.
- Molybdoenzyme molybdenum cofactor => Thio-molybdenum cofactor. Molybdoenzyme molybdenum cofactor + L-Cysteine + Reduced acceptor + H+ <=> Thio-molybdenum cofactor + L-Alanine + H2O + Acceptor (R11583, EC 2.8.1.9). Catalysed by molybdenum cofactor sulfurtransferase: Mocos (126497068).
- THF-polyglutamate <=> THF-polyglutamate. ATP + THF-polyglutamate(n) + L-Glutamate <=> ADP + Orthophosphate + THF-polyglutamate(n+1) (R04241, EC 6.3.2.17). Catalysed by folylpolyglutamate synthase: Fpgs.
- THF-polyglutamate => Tetrahydrofolate. THF-polyglutamate + (n-1) H2O <=> Tetrahydrofolate + (n-1) L-Glutamate (R04242, EC 3.4.19.9). Catalysed by gamma-glutamyl hydrolase: Ggh (126503474).

[Modules complete in this genome]
- Tetrahydrobiopterin biosynthesis, GTP => BH4 (M00842)
- Molybdenum cofactor biosynthesis, GTP => molybdenum cofactor (M00880)
